A KEGG organism pathway
Organism: Salinivibrio sp. YCSC6 (Prokaryotes > Bacteria > other Gammaproteobacteria > Salinivibrio)
Projected from a reference pathway through KEGG orthologs, so not all of it need apply to this organism.

[Reaction sequence 1]
(1) D-Glyceraldehyde 3-phosphate + Pyruvate <=> 1-Deoxy-D-xylulose 5-phosphate. Pyruvate + D-Glyceraldehyde 3-phosphate <=> 1-Deoxy-D-xylulose 5-phosphate + CO2 (R05636, EC 2.2.1.7). Catalysed by 1-deoxy-D-xylulose-5-phosphate synthase: E8E00_09990.
(2) 1-Deoxy-D-xylulose 5-phosphate => 2-C-Methyl-D-erythritol 4-phosphate. 2-C-Methyl-D-erythritol 4-phosphate + NADP+ <=> 1-Deoxy-D-xylulose 5-phosphate + NADPH + H+ (R05688, EC 1.1.1.267). Catalysed by 1-deoxy-D-xylulose-5-phosphate reductoisomerase: ispC (E8E00_10220).
(3) 2-C-Methyl-D-erythritol 4-phosphate => 4-(Cytidine 5'-diphospho)-2-C-methyl-D-erythritol. 2-C-Methyl-D-erythritol 4-phosphate + CTP <=> 4-(Cytidine 5'-diphospho)-2-C-methyl-D-erythritol + Diphosphate (R05633, EC 2.7.7.60). Catalysed by 2-C-methyl-D-erythritol 4-phosphate cytidylyltransferase: ispD (E8E00_10705).
(4) 4-(Cytidine 5'-diphospho)-2-C-methyl-D-erythritol => 2-Phospho-4-(cytidine 5'-diphospho)-2-C-methyl-D-erythritol. 4-(Cytidine 5'-diphospho)-2-C-methyl-D-erythritol + ATP <=> 2-Phospho-4-(cytidine 5'-diphospho)-2-C-methyl-D-erythritol + ADP (R05634, EC 2.7.1.148). Catalysed by 4-diphosphocytidyl-2-C-methyl-D-erythritol kinase: ispE (E8E00_09535).
(5) 2-Phospho-4-(cytidine 5'-diphospho)-2-C-methyl-D-erythritol => 2-C-Methyl-D-erythritol 2,4-cyclodiphosphate. 2-Phospho-4-(cytidine 5'-diphospho)-2-C-methyl-D-erythritol <=> 2-C-Methyl-D-erythritol 2,4-cyclodiphosphate + CMP (R05637, EC 4.6.1.12). Catalysed by 2-C-methyl-D-erythritol 2,4-cyclodiphosphate synthase: ispF (E8E00_10700).
(6) 2-C-Methyl-D-erythritol 2,4-cyclodiphosphate => 1-Hydroxy-2-methyl-2-butenyl 4-diphosphate. 2-C-Methyl-D-erythritol 2,4-cyclodiphosphate + 2 Reduced ferredoxin <=> 1-Hydroxy-2-methyl-2-butenyl 4-diphosphate + H2O + 2 Oxidized ferredoxin (R08689, EC 1.17.7.1). Catalysed by (E)-4-hydroxy-3-methylbut-2-enyl-diphosphate synthase: ispG (E8E00_02780). Alternatively: 1-Hydroxy-2-methyl-2-butenyl 4-diphosphate + H2O + Oxidized flavodoxin <=> 2-C-Methyl-D-erythritol 2,4-cyclodiphosphate + Reduced flavodoxin (R10859, EC 1.17.7.3). Catalysed by (E)-4-hydroxy-3-methylbut-2-enyl-diphosphate synthase: ispG.
(7) 1-Hydroxy-2-methyl-2-butenyl 4-diphosphate => Isopentenyl diphosphate. 1-Hydroxy-2-methyl-2-butenyl 4-diphosphate + 2 Reduced ferredoxin + 2 H+ <=> Isopentenyl diphosphate + 2 Oxidized ferredoxin + H2O (R05884, EC 1.17.7.4). Catalysed by 4-hydroxy-3-methylbut-2-en-1-yl diphosphate reductase: ispH (E8E00_02035).
(8) Isopentenyl diphosphate <=> Dimethylallyl diphosphate (R01123, EC 5.3.3.2). Catalysed by isopentenyl-diphosphate Delta-isomerase: E8E00_01645.

[Reaction sequence 2 (genes listed for only part of it)]
(1) Dimethylallyl diphosphate + Isopentenyl diphosphate => Geranyl diphosphate. Dimethylallyl diphosphate + Isopentenyl diphosphate <=> Diphosphate + Geranyl diphosphate (R01658, EC 2.5.1.1). Catalysed by farnesyl diphosphate synthase: ispA (E8E00_09985).
(2) Geranyl diphosphate + Isopentenyl diphosphate => trans,trans-Farnesyl diphosphate. Geranyl diphosphate + Isopentenyl diphosphate <=> Diphosphate + trans,trans-Farnesyl diphosphate (R02003, EC 2.5.1.10). Catalysed by farnesyl diphosphate synthase: ispA.
(3) trans,trans-Farnesyl diphosphate + Isopentenyl diphosphate => Geranylgeranyl diphosphate. Reaction R02061. No gene is listed for this step.

[Further reactions]
  Acetyl-CoA <=> Acetoacetyl-CoA. 2 Acetyl-CoA <=> CoA + Acetoacetyl-CoA (R00238, EC 2.3.1.9). Catalysed by acetyl-CoA C-acetyltransferase: E8E00_10370.
  trans-Anhydromevalonate 5-phosphate => Isopentenyl phosphate. trans-Anhydromevalonate 5-phosphate <=> Isopentenyl phosphate + CO2 (R12895, EC 4.1.1.126). Catalysed by flavin prenyltransferase: E8E00_01330.
  1-Hydroxy-2-methyl-2-butenyl 4-diphosphate => Dimethylallyl diphosphate. Dimethylallyl diphosphate + 2 Oxidized ferredoxin + H2O <=> 1-Hydroxy-2-methyl-2-butenyl 4-diphosphate + 2 Reduced ferredoxin + 2 H+ (R08210, EC 1.17.7.4). Catalysed by 4-hydroxy-3-methylbut-2-en-1-yl diphosphate reductase: ispH.
  trans,trans-Farnesyl diphosphate => di-trans,poly-cis-Undecaprenyl diphosphate. trans,trans-Farnesyl diphosphate + 8 Isopentenyl diphosphate <=> di-trans,poly-cis-Undecaprenyl diphosphate + 8 Diphosphate (R06447, EC 2.5.1.31). Catalysed by undecaprenyl diphosphate synthase: E8E00_10230.
  trans,trans-Farnesyl diphosphate => all-trans-Octaprenyl diphosphate. trans,trans-Farnesyl diphosphate + 5 Isopentenyl diphosphate <=> all-trans-Octaprenyl diphosphate + 5 Diphosphate (R09248, EC 2.5.1.90). Catalysed by octaprenyl-diphosphate synthase: ispB (E8E00_01355).

Name of this pathway: Terpenoid backbone biosynthesis - Salinivibrio sp. YCSC6
KEGG pathway saly00900
Class: Metabolism > Metabolism of terpenoids and polyketides

[Modules complete in this genome]
  C10-C20 isoprenoid biosynthesis, bacteria (M00364)
  C5 isoprenoid biosynthesis, non-mevalonate pathway (M00096)
